Folate Metabolism in Virgibacillus alimentarius J18T
Subsystem of EMBL GEMs Virgibacillus alimentarius J18T, a genome-scale metabolic model of Virgibacillus alimentarius J18T. It holds 10 reactions and 10 genes.
The model file names no subsystems; reactions are grouped by the subsystem or pathway that their identifiers have in BiGG, VMH, KEGG or MetaCyc, so a group may be only a fragment of its pathway.

reaction | equation | compartment | EC | gene rule | PMID
DHFOR2: Dihydrofolate reductase | 7,8-Dihydrofolate + NADP+ ⇌ NADPH + Folate | cytosol | - | WP_029271204.1 | -
GCALDD: Glycolaldehyde dehydrogenase | Glycolaldehyde + H2O + NAD+ → Glycolate + 2 H+ + NADH | cytosol | 1.2.1.21 | WP_029266176.1 | -
HPPK: 2-amino-4-hydroxy-6-hydroxymethyldihydropteridine diphosphokinase | ATP + 2 Amino 4 hydroxy 6 hydroxymethyl 7 8 dihydropteridine → AMP + H+ + 2 Amino 4 hydroxy 6 hydroxymethyl 7 8 dihydropteridine diphosphate | cytosol | - | WP_029268312.1 | -
FOLD3: Dihydropteroate synthase | 4-Aminobenzoate + 2 Amino 4 hydroxy 6 hydroxymethyl 7 8 dihydropteridine diphosphate → Dihydropteroate + Diphosphate | cytosol | 2.5.1.15 | WP_029268310.1 | -
MTHFD: Methylenetetrahydrofolate dehydrogenase (NADP) | 5,10-Methylenetetrahydrofolate + NADP+ ⇌ 5,10-Methenyltetrahydrofolate + NADPH | cytosol | 1.5.1.5 | WP_029270045.1 | -
MTHFC: Methenyltetrahydrofolate cyclohydrolase | H2O + 5,10-Methenyltetrahydrofolate ⇌ 10-Formyltetrahydrofolate + H+ | cytosol | 3.5.4.9 | WP_029270045.1 or WP_029271208.1 | -
FTHFD: Formyltetrahydrofolate deformylase | 10-Formyltetrahydrofolate + H2O → Formate + H+ + 5,6,7,8-Tetrahydrofolate | cytosol | 3.5.1.10 | WP_029267023.1 or WP_029270681.1 | -
FTHFLi: Formate-tetrahydrofolate ligase | ATP + Formate + 5,6,7,8-Tetrahydrofolate → 10-Formyltetrahydrofolate + ADP + Phosphate | cytosol | 6.3.4.3 | WP_029271208.1 | -
THFAT: Tetrahydrofolate aminomethyltransferase | H2O + 5,10-Methenyltetrahydrofolate → 5-Formyltetrahydrofolate + H+ | cytosol | 2.1.2.10 | WP_029267028.1 | -
FOMETRi: Aminomethyltransferase | 5-Formyltetrahydrofolate + H+ → H2O + 5,10-Methenyltetrahydrofolate | cytosol | 2.1.2.10 | WP_029271013.1 | -